EMBL GEMs Gordonia sputi NBRC 100414: Anaplerotic Reactions
Organism: Gordonia sputi NBRC 100414
6 reactions and 8 genes.
The model file names no subsystems; reactions are grouped by the subsystem or pathway that their identifiers have in BiGG, VMH, KEGG or MetaCyc, so a group may be only a fragment of its pathway.

- Isocitrate -> Glyoxylate + Succinate in the cytosol. Isocitrate lyase (EC 4.1.3.1), encoded by WP_005209419.1.
- Acetyl-CoA + Glyoxylate + H2O -> CoA + H+ + L-Malate in the cytosol. Malate synthase (EC 2.3.3.9), encoded by WP_005206862.1.
- H2O + Diphosphate -> H+ + 2 Phosphate in the cytosol. Inorganic diphosphatase (EC 3.6.1.1), encoded by WP_005202920.1 or WP_005204032.1 or WP_005207556.1 or WP_083837462.1.
- H2O + Inorganic triphosphate -> H+ + Phosphate + Diphosphate in the cytosol. Inorganic triphosphatase (EC 3.6.1.25), encoded by WP_083837462.1.
- CO2 + H2O + Phosphoenolpyruvate -> H+ + Oxaloacetate + Phosphate in the cytosol. Phosphoenolpyruvate carboxylase (EC 4.1.1.31), encoded by WP_005202743.1.
- ATP + Oxaloacetate -> ADP + CO2 + Phosphoenolpyruvate in the cytosol. Phosphoenolpyruvate carboxykinase (EC 4.1.1.49), encoded by WP_005207057.1.

Genes: WP_005209419.1, WP_005206862.1, WP_005202920.1, WP_005204032.1, WP_005207556.1, WP_083837462.1, WP_005202743.1, WP_005207057.1